Dimethylallyl diphosphate biosynthesis in Myceligenerans xiligouense

Class: Isoprenoid biosynthesis. Proteins placed by automatic annotation (unreviewed entries).

Sub-pathway: dimethylallyl diphosphate from (2E)-4-hydroxy-3-methylbutenyl diphosphate
Step 1 of 1: 4-hydroxy-3-methylbut-2-enyl diphosphate reductase (EC 1.17.7.4). Genes: ispH (EDD34_3208, A0A3N4ZAU1)
  dimethylallyl diphosphate + 2 oxidized [2Fe-2S]-[ferredoxin] + H2O = (2E)-4-hydroxy-3-methylbut-2-enyl diphosphate + 2 reduced [2Fe-2S]-[ferredoxin] + 2 H(+) [RHEA:24825]
  isopentenyl diphosphate + 2 oxidized [2Fe-2S]-[ferredoxin] + H2O = (2E)-4-hydroxy-3-methylbut-2-enyl diphosphate + 2 reduced [2Fe-2S]-[ferredoxin] + 2 H(+) [RHEA:24488]

Sub-pathway: dimethylallyl diphosphate from isopentenyl diphosphate
Step 1 of 1: isopentenyl-diphosphate Delta-isomerase (EC 5.3.3.2). Genes: idi (EDD34_3010, A0A3N4YSI6)
  isopentenyl diphosphate = dimethylallyl diphosphate [RHEA:23284]
